GMP biosynthesis via salvage pathway in Devosia riboflavina

Class: Purine metabolism. Proteins placed by automatic annotation (unreviewed entries).

Sub-pathway: GMP from guanine
Step 1 of 1: hypoxanthine phosphoribosyltransferase (EC 2.4.2.8); xanthine phosphoribosyltransferase (EC 2.4.2.22). Genes: gpt (JP75_12825, A0A087M1W2)
  GMP + diphosphate = guanine + 5-phospho-alpha-D-ribose 1-diphosphate [RHEA:25424]
  IMP + diphosphate = hypoxanthine + 5-phospho-alpha-D-ribose 1-diphosphate [RHEA:17973]
  XMP + diphosphate = xanthine + 5-phospho-alpha-D-ribose 1-diphosphate [RHEA:10800]
